Cobalamine/B12 biosynthesis in Immundisolibacter cernigliae TR3.2

Genome GCF_001697225.1 (Gammaproteobacteria); 11 of 24 orthologous groups present.

- CysG, Uroporphyrinogen-III C-methyltransferase (COG0007; EC 2.1.1.107): PG2T_RS07290 (WP_068807907.1, 462 aa)
  uroporphyrinogen III + 2 S-adenosyl-L-methionine = precorrin-2 + 2 S-adenosyl-L-homocysteine + H(+)
- CobB, Cobyrinic acid a,c-diamide synthase (COG1797; EC 6.3.5.9;EC6.3.5.11): PG2T_RS14225 (WP_202816361.1, 430 aa)
  hydrogenobyrinate + 2 L-glutamine + 2 ATP + 2 H2O = hydrogenobyrinate a,c-diamide + 2 L-glutamate + 2 ADP + 2 phosphate + 2 H(+); cob(II)yrinate + 2 L-glutamine + 2 ATP + 2 H2O = cob(II)yrinate a,c diamide + 2 L-glutamate + 2 ADP + 2 phosphate + 2 H(+)
- BtuR, ATP:corrinoid adenosyltransferase (COG2109; EC 2.5.1.17): PG2T_RS14230 (WP_068806949.1, 200 aa)
  (1) 2 cob(II)alamin + reduced [electron-transfer flavoprotein] + 2 ATP = 2 adenosylcob(III)alamin + 2 triphosphate + oxidized [electron-transfer flavoprotein] + 3 H(+). (2) 2 cob(II)yrinate a,c diamide + reduced [electron-transfer flavoprotein] + 2 ATP = 2 adenosylcob(III)yrinate a,c-diamide + 2 triphosphate + oxidized [electron-transfer flavoprotein] + 3 H(+)
- PduO, Cob(II)alamin adenosyltransferase (COG2096; EC 2.5.1.17): PG2T_RS11830 (WP_068805712.1, 182 aa)
  (1) 2 cob(II)alamin + reduced [electron-transfer flavoprotein] + 2 ATP = 2 adenosylcob(III)alamin + 2 triphosphate + oxidized [electron-transfer flavoprotein] + 3 H(+). (2) 2 cob(II)yrinate a,c diamide + reduced [electron-transfer flavoprotein] + 2 ATP = 2 adenosylcob(III)yrinate a,c-diamide + 2 triphosphate + oxidized [electron-transfer flavoprotein] + 3 H(+)
- CobQ, Cobyric acid synthase (COG1492; EC 6.3.5.10): PG2T_RS14200 (WP_068806938.1, 491 aa)
  adenosylcob(III)yrinate a,c-diamide + 4 L-glutamine + 4 ATP + 4 H2O = adenosylcob(III)yrate + 4 L-glutamate + 4 ADP + 4 phosphate + 4 H(+)
- CbiB, Cobalamin biosynthesis protein CobD/CbiB (COG1270; EC 6.3.1.10): PG2T_RS14215 (WP_068806944.1, 312 aa)
  (1) (R)-1-aminopropan-2-yl phosphate + adenosylcob(III)yrate + ATP = adenosylcob(III)inamide phosphate + ADP + phosphate + H(+). (2) (R)-1-aminopropan-2-ol + adenosylcob(III)yrate + ATP = adenosylcob(III)inamide + ADP + phosphate + H(+)
- CobY, GTP:adenosylcobinamide-phosphate guanylyltransferase (COG2266; EC 2.7.7.62): PG2T_RS09015 (WP_068804377.1, 263 aa)
  adenosylcob(III)inamide phosphate + GTP + H(+) = adenosylcob(III)inamide-GDP + diphosphate
- CobU, Adenosyl cobinamide kinase/adenosyl cobinamide phosphate guanylyltransferase (COG2087; EC 2.7.7.62;EC 2.7.1.156): PG2T_RS02755 (WP_068802720.1, 173 aa)
  adenosylcob(III)inamide phosphate + GTP + H(+) = adenosylcob(III)inamide-GDP + diphosphate; (1) adenosylcob(III)inamide + GTP = adenosylcob(III)inamide phosphate + GDP + H(+). (2) adenosylcob(III)inamide + ATP = adenosylcob(III)inamide phosphate + ADP + H(+)
- CobS, Cobalamin synthase CobS (adenosylcobinamide-GDP ribazoletransferase) (COG0368; EC 2.7.8.26): PG2T_RS02765 (WP_068802722.1, 247 aa)
  (1) alpha-ribazole + adenosylcob(III)inamide-GDP = adenosylcob(III)alamin + GMP + H(+). (2) alpha-ribazole 5'-phosphate + adenosylcob(III)inamide-GDP = adenosylcob(III)alamin 5'-phosphate + GMP + H(+)
- CobT, NaMN:DMB phosphoribosyltransferase (COG2038; EC 2.4.2.21): PG2T_RS02760 (WP_068802721.1, 351 aa)
  5,6-dimethylbenzimidazole + nicotinate beta-D-ribonucleotide = alpha-ribazole 5'-phosphate + nicotinate + H(+)
- CbiZ, Adenosylcobinamide hydrolase (COG1865; EC 3.5.1.90): PG2T_RS14205 (WP_145931106.1, 211 aa)
  adenosylcob(III)inamide + H2O = (R)-1-aminopropan-2-ol + adenosylcob(III)yrate
Not found in this genome: CobF (COG2243), CobJ (COG1010), CobM (COG2875), CobK (COG2099), CobL (COG2241), CobL (COG2242), CobH (COG2082), CobN (COG1429), CobT2 (COG4547), CbiK (COG4822), SirB (COG2138), CbiG (COG2073), CbiD (COG1903)
